EMBL GEMs Thermus amyloliquefaciens YIM 77409, a genome-scale metabolic model of Thermus amyloliquefaciens YIM 77409: subsystems with one or two reactions
The model file names no subsystems; reactions are grouped by the subsystem or pathway that their identifiers have in BiGG, VMH, KEGG or MetaCyc, so a group may be only a fragment of its pathway.

- CoA + 3-Oxoadipyl-CoA -> Acetyl-CoA + Succinyl-CoA in the cytosol. 3-oxoadipyl-CoA thiolase (EC 2.3.1.174), encoded by WP_038056802.1.
Subsystem: Benzoate degradation

- 4-Aminobutanal + H2O + NADP+ -> 4-Aminobutanoate + 2 H+ + NADPH in the cytosol. 4-Aminobutyraldehyde:NAD+ oxidoreductase (EC 1.2.1.3), no gene assigned.
Subsystem: Urea cycle and metabolism of amino groups

- N-Acetyl-D-glucosamine 6-phosphate <-> N-Acetyl-D-glucosamine 1-phosphate in the cytosol. Phosphoacetylglucosamine mutase (EC 5.4.2.3), no gene assigned.
Subsystem: Aminosugars metabolism

- ATP + CoA + Propionate (n-C3:0) -> AMP + Propanoyl-CoA + Diphosphate in the cytosol. Acetyl-CoA synthase (propionate) (EC 6.2.1.17), encoded by WP_038056198.1.
- ATP + Bicarbonate + Propanoyl-CoA -> ADP + H+ + (S)-Methylmalonyl-CoA + Phosphate in the cytosol. Propionyl-CoA carboxylase (EC 6.4.1.3), encoded by WP_038056842.1.
Subsystem: Propanoate metabolism

- Acetyl phosphate + H2O -> Acetate + H+ + Phosphate in the cytosol. Acylphosphatase (2) (EC 3.6.1.7), encoded by WP_038056271.1.
Subsystem: Pyruvate Met

- DAMP + DATP <-> 2 DADP in the cytosol. Adenylate kinase (d form), encoded by WP_038059152.1.
- ATP + H+ + Sulfate -> Adenosine 5'-phosphosulfate + Diphosphate in the cytosol. Sulfate adenylyltransferase (EC 2.7.7.4), encoded by WP_038056723.1.
Subsystem: Nucleotides

- 5-amino-1-(5-phospho-D-ribosyl)imidazole + 2 H+ -> 4-Amino-5-hydroxymethyl-2-methylpyrimidine + Glycolaldehyde + Phosphate in the cytosol. 4 amino 5 hydroxymethyl 2 methylpyrimidine synthetase, encoded by WP_038056744.1.
Subsystem: Thiamine metabolism

- 5-amino-1-(5-phospho-D-ribosyl)imidazole + CO2 <-> 5-amino-1-(5-phospho-D-ribosyl)imidazole-4-carboxylate + H+ in the cytosol. Phosphoribosylaminoimidazole carboxylase (EC 4.1.1.21), encoded by WP_038056010.1 and WP_051946738.1.
Subsystem: IMP Biosynthesis

- Formaldehyde + H2O + NAD+ -> Formate + 2 H+ + NADH in the cytosol. Aldehyde dehydrogenase  formaldehyde  NAD (EC 1.2.1.46), encoded by WP_038058368.1.
Subsystem: Redox Metabolism

- H2O + NAD+ + Indole 3 acetaldehyde -> 2 H+ + NADH + Indole 3 acetate in the cytosol. Aldehyde dehydrogenase (indole-3-acetaldehyde, NAD) (EC 1.2.1.3), no gene assigned.
- 2-Oxoglutarate + L-Tryptophan <-> L-Glutamate + Indolepyruvate in the cytosol. Tryptophan transaminase (EC 2.6.1.27), encoded by WP_038055928.1 or WP_038058436.1 or WP_038058629.1.
Subsystem: Tryptophan metabolism

- 2-Demethylmenaquinone 8 + S-Adenosyl-L-methionine + H+ -> S-Adenosyl-L-homocysteine + Menaquinol 8 in the cytosol. S-adenosylmethione:2-demthylmenaquinone methyltransferase (menaquinone 8), encoded by WP_018461221.1.
Subsystem: Ubiquinone Biosynthesis

- 2 H+ [cytosol] + 2 Ferricytochrome c-553 [cytosol] + Menaquinol 6 [cytosol] -> 4 H+ [extracellular space] + Menaquinone 6 [cytosol] + 2 Ferrocytochrome c-553 [cytosol]. BC10 new, no gene assigned.
- NADP+ + Reduced ferredoxin <-> H+ + NADPH + Oxidized ferredoxin in the cytosol. FRDO (EC 1.18.1.2), no gene assigned.
Subsystem: Respiratory chain

- 2 H+ + Hydrogen peroxide + 2 Ferrocytochrome c-553 -> 2 H2O + 2 Ferricytochrome c-553 in the cytosol. CCP (EC 1.11.1.5), no gene assigned.
Subsystem: ROS Detoxification

- D-Alanine + H2O + O2 -> Hydrogen peroxide + Ammonium + Pyruvate in the cytosol. D amino acid oxidase (EC 1.4.3.3), encoded by WP_038057636.1.
Subsystem: Other Amino Acid Metabolism

- 2,3-Dihydrodipicolinate + H+ + NADH <-> NAD+ + 2,3,4,5-Tetrahydrodipicolinate in the cytosol. Dihydrodipicolinate reductase (NADH) reversible (EC 1.3.1.26), no gene assigned.
Subsystem: Lysine biosynthesis

- (S)-Dihydroorotate + Menaquinone 6 <-> Orotate + Menaquinol 6 in the cytosol. DHORD3 (EC 1.3.3.1), encoded by WP_038057603.1.
Subsystem: UTP/CTP de novo Synthesis

- GTP + 3 H2O -> Formate + 2 H+ + Diphosphate + 2 5 Diamino 6 hydroxy 4 5 phosphoribosylamino pyrimidine in the cytosol. GTP cyclohydrolase II, encoded by WP_038058840.1.
- H+ + H2O + 2 5 Diamino 6 hydroxy 4 5 phosphoribosylamino pyrimidine -> 5-Amino-6-(5'-phosphoribosylamino)uracil + Ammonium in the cytosol. Diaminohydroxyphosphoribosylaminopyrimidine deaminase, no gene assigned.
Subsystem: Riboflavin metabolism

- 124 H2O + Celluose (n=500 repeating units, beta-1,4 glc) -> 125 Cellulose (n=4 repeating units) in the extracellular space. Endoglucanase (beta-1,4 glc) (extracellular), encoded by WP_038055648.1.
Subsystem: Cellulose Metabolism

- 3 H+ + Malonyl-CoA + 2 NADPH + Octadecanoate (n-C18:0) -> CO2 + CoA + H2O + 2 NADP+ + Arachidic acid in the cytosol. FAS200, no gene assigned.
Subsystem: Fatty Acid Metabolism

- 3 H+ + Malonyl-[acyl-carrier protein] + 2 NADPH + Octadecanoyl-ACP (n-C18:0ACP) -> Acyl carrier protein + CO2 + H2O + 2 NADP+ + Eicosanoyl-ACP (n-C20:0) in the cytosol. Fatty acid biosynthesis (n-C20:0), no gene assigned.
Subsystem: Fatty acid synthesis

- D-Fructose 1-phosphate <-> Dihydroxyacetone phosphate + D-Glyceraldehyde in the cytosol. D Fructose 1 phosphate D glyceraldehyde 3 phosphate lyase (EC 4.1.2.13), encoded by WP_038057869.1.
- NAD+ + D-Sorbitol -> D-Fructose + H+ + NADH in the cytosol. D sorbitol dehydrogenase  D fructose producing (EC 1.1.1.15), no gene assigned.
Subsystem: Fructose and mannose metabolism

- CO2 + H+ + Ferredoxin (reduced form 4:2) -> Formate + Ferredoxin (oxidized form 4:2) in the cytosol. Formate Dehydrogenase(Ferredoxin dependent), encoded by WP_038056825.1.
Subsystem: Wood Ljungadhl Pathway

- CO2 + 5,10-Methylenetetrahydrofolate + NADH + Ammonium -> Glycine + NAD+ + 5,6,7,8-Tetrahydrofolate in the cytosol. GLYCL 2 (EC 2.1.2.10), encoded by WP_038056097.1.
- 3 Menaquinol 8 [cytosol] + 2 H+ [periplasm] + Nitrite [periplasm] -> 3 Menaquinone 8 [cytosol] + 2 H2O [periplasm] + Ammonium [periplasm]. Nitrite Reductase (Menaquinole-8, periplasm), no gene assigned.
Subsystem: Nitrogen metabolism

- CO2 + H2O <-> H+ + Bicarbonate in the cytosol. HCO3 equilibration reaction (EC 4.2.1.1), spontaneous (no gene).
Subsystem: Butanoate metabolism

- 2-Hydroxyhepta-2-4-dienedioate <-> 2-Oxohept-3-ene-1,7-dioate in the cytosol. 2-hydroxyhepta-2,4-diene-1,7-dioate isomerase, encoded by WP_038056175.1.
Subsystem: Tyrosine metabolism

- L-Homoserine + NAD+ <-> L-Aspartate 4-semialdehyde + H+ + NADH in the cytosol. HSDx (EC 1.1.1.3), encoded by WP_038057799.1.
Subsystem: Glycine, serine, alanine, and threonine metabolism

- Isocitrate + NAD+ <-> 2-Oxoglutarate + CO2 + NADH in the cytosol. Isocitrate dehydrogenase (NAD) (EC 1.1.1.41), encoded by WP_038059096.1.
Subsystem: Citrate cycle (TCA cycle)

- H2O + Maltose -> 2 D-Glucose in the cytosol. Alpha glucosidase (EC 3.2.1.20), encoded by WP_038057789.1.
Subsystem: Starch and sucrose metabolism

- 2-C-methyl-D-erythritol 2,4-cyclodiphosphate + H+ -> 1-hydroxy-2-methyl-2-(E)-butenyl 4-diphosphate + H2O in the cytosol. 2C-methyl-D-erythritol 2,4 cyclodiphosphate dehydratase, encoded by WP_038058619.1.
Subsystem: Polyprenyl Metabolism

- 2-C-methyl-D-erythritol 2,4-cyclodiphosphate + NADPH -> 1-hydroxy-2-methyl-2-(E)-butenyl 4-diphosphate + H2O + NADP+ in the cytosol. 2C-methyl-D-erythritol 2,4 cyclodiphosphate dehydratase, encoded by WP_038058619.1.
Subsystem: Terpenoid backbone biosynthesis

- H+ + NADPH + 0.5 O2 -> H2O + NADP+ in the cytosol. Mehler reaction (EC 1.6.3.2), encoded by WP_038058225.1.
Subsystem: Photosynthesis

- CoA + NAD+ + Propanal <-> H+ + NADH + Propanoyl-CoA in the cytosol. Methylmalonate-semialdehyde dehydrogenase (propanol) (EC 1.2.1.87), no gene assigned.
Subsystem: 1 2 Propanediol Catabolism

- NAD+ + D-Mannitol -> D-Fructose + H+ + NADH in the cytosol. Mannitol dehydrogenase (fructose) (EC 1.1.1.67), encoded by WP_038057497.1.
- NAD+ + D-Mannitol <-> H+ + D-Mannose + NADH in the cytosol. Mannitol dehydrogenase (EC 1.1.1.255), encoded by WP_038057497.1.
Subsystem: Mannitol Metabolism

- H+ + Nicotinate + 5-Phospho-alpha-D-ribose 1-diphosphate -> Nicotinate D-ribonucleotide + Diphosphate in the cytosol. NAPRTase (EC 2.4.2.11), encoded by WP_038057009.1.
Subsystem: Nicotinate and nicotinamide metabolism

- H+ + Ammonia <-> Ammonium in the cytosol. Ammomnium proton dissociation, spontaneous (no gene).
Subsystem: Other

- ATP + H2O -> ADP + H+ + Phosphate in the cytosol. Nucleoside-triphosphatase (ATP) (EC 3.6.4.9), encoded by WP_038057973.1 or WP_038057976.1.
- ATP + H2O -> ADP + H+ + Phosphate in the cytosol. ATP maintenance requirement (EC 3.6.1.15, 3.6.1.3, 3.6.1.5), spontaneous (no gene).
Subsystem: Biomass and maintenance functions

- 2-Oxobutanoate + CoA + NAD+ -> CO2 + NADH + Propanoyl-CoA in the cytosol. 2-Oxobutanoate dehydrogenase, cytosolic, encoded by WP_038055398.1 and WP_038055452.1 and WP_038056927.1 and WP_038056930.1.
Subsystem: Glycine, serine and threonine metabolism

- H+ + Oxalate -> CO2 + Formate in the cytosol. Oxalate decarboxylase (EC 4.1.1.2), encoded by WP_038057720.1.
Subsystem: Photorespiration/Glyoxylate Degredation

- H+ + Pyruvate + Lipoamide -> CO2 + S-Acetyldihydrolipoamide in the cytosol. Pyruvate dehydrogenase (lipoamide) (EC 1.2.4.1), encoded by WP_038055241.1.
- CoA + S-Acetyldihydrolipoamide <-> Acetyl-CoA + Dihydrolipoamide in the cytosol. Pyruvate dehydrogenase (dihydrolipoamide) reversible (EC 2.3.1.12), encoded by WP_038055244.1.
Subsystem: Gluconeogenesis

- ATP + Diphosphate -> ADP + Inorganic triphosphate in the cytosol. Polyphosphate kinase, encoded by WP_038056084.1.
- ATP + Phosphate -> ADP + Diphosphate in the cytosol. Polyphosphate kinase, encoded by WP_038056084.1.
Subsystem: Respiration

- ATP + D-Ribulose 5-phosphate -> ADP + H+ + D-Ribulose 1,5-bisphosphate in the cytosol. Phosphoribulokinase (EC 2.7.1.19), encoded by WP_038057873.1.
Subsystem: Calvin cycle/Pentose phosphate pathway

- ATP [cytosol] + H2O [cytosol] + Raffinose [extracellular space] -> ADP [cytosol] + H+ [cytosol] + Phosphate [cytosol] + Raffinose [cytosol]. Raffinose transport via ABC system (import), encoded by WP_038058456.1 and WP_038058457.1 and WP_038058458.1.
Subsystem: ATP-driven transport

- O2 + D-Ribulose 1,5-bisphosphate -> 2-Phosphoglycolate + 3-Phospho-D-glycerate + 2 H+ in the cytosol. Ribulose-bisphosphate carboxylase (EC 4.1.1.39), encoded by WP_038057877.1 and WP_038057879.1.
Subsystem: Carbon fixation

- H+ [extracellular space] + D-Sorbitol [extracellular space] -> H+ [cytosol] + D-Sorbitol [cytosol]. D sorbitol transport in via proton symport, encoded by WP_038057750.1.
Subsystem: Secondary transporters

- Pyruvate + L-Serine <-> L-Alanine + Hydroxypyruvate in the cytosol. Serine-pyruvate aminotransferase (EC 2.6.1.51), encoded by WP_038057038.1.
Subsystem: Alanine, aspartate and glutamate metabolism

- 8 H+ + Sulfite + 6 Reduced ferredoxin -> 3 H2O + Hydrogen sulfide + 6 Oxidized ferredoxin in the cytosol. Ferredoxin-sulfite reductase (EC 1.8.7.1), no gene assigned.
Subsystem: Sulfur Cysteine and methionine metabolism

- Hydrogen peroxide + Reduced thioredoxin -> 2 H2O + Oxidized thioredoxin in the cytosol. Hydrogen peroxide reductase (thioredoxin) (EC 1.11.1.16), encoded by (WP_019551696.1 and WP_038059007.1) or (WP_038057406.1 and WP_038059007.1).
Subsystem: Cofactor and Prosthetic Group Metabolism

- H2O + UDP-N-acetyl-D-glucosamine -> N-Acetyl-D-mannosamine + H+ + UDP in the cytosol. UDP-N-acetyl-D-glucosamine 2-epimerase (Hydrolysis) (EC 5.1.3.7), encoded by WP_038055845.1.
Subsystem: Aminosugar metabolism